A KEGG organism pathway
Organism: Ectothiorhodospiraceae bacterium BW-2 (Prokaryotes > Bacteria > other Gammaproteobacteria > unclassified Ectothiorhodospiraceae)
The steps and any description are KEGG's general ones. This genome's genes are matched to them by orthology.
Only part of this genome's gene assignments is listed here.

## Reactions
* Ubiquinone + NADH + H+ => Ubiquinol + NAD+. Ubiquinone + NADH + H+ + 4 H+ <=> Ubiquinol + NAD+ + 4 H+ (R11945, EC 7.1.1.2). Catalysed by NADH-quinone oxidoreductase subunit A: D5085_10135; NADH-quinone oxidoreductase subunit E: nuoE (D5085_10155); NADH-quinone oxidoreductase subunit F: nuoF (D5085_10160); NADH-quinone oxidoreductase subunit I: nuoI (D5085_10175); NADH-quinone oxidoreductase subunit K: nuoK (D5085_10185); NADH-quinone oxidoreductase subunit N: nuoN (D5085_10200).

## Other genes on the map
* ccoN (D5085_11875): cytochrome c oxidase cbb3-type subunit I [K00404; EC 7.1.1.9]
* ccoO (D5085_11880): cytochrome c oxidase cbb3-type subunit II [K00405]
* ccoP (D5085_11890): cytochrome c oxidase cbb3-type subunit III [K00406]
* petA (D5085_17115): ubiquinol-cytochrome c reductase iron-sulfur subunit [K00411; EC 7.1.1.8]
* D5085_17110: cytochrome b [K00412]
* atpD (D5085_09430): F-type H+/Na+-transporting ATPase subunit beta [K02112; EC 7.1.2.2, 7.2.2.1]
* D5085_09435: F0F1 ATP synthase subunit epsilon [K02114]
* ppk2 (D5085_03705): polyphosphate kinase [K22468; EC 2.7.4.34]
* ppk2 (D5085_09140): polyphosphate kinase [K22468; EC 2.7.4.34]

The pathway described above: Oxidative phosphorylation - Ectothiorhodospiraceae bacterium BW-2
KEGG pathway ebx00190
Class: Metabolism > Energy metabolism

## Modules complete in this genome
* Cytochrome c oxidase, cbb3-type (M00156)
* NADH:quinone oxidoreductase, prokaryotes (M00144)
* Cytochrome bc1 complex respiratory unit (M00151)
* F-type ATPase, prokaryotes and chloroplasts (M00157)
